Organism: Nelumbo nucifera

Inferred computationally, by protein orthology, from the curated rice pathway; names of forms and residue numbers follow that pathway's proteins.

Steps (the source gives no order; links and order are inferred where one step's product is used by another):

Step 1: FAD+propionyl-CoA->FADH2+Aacrylyl-CoA
FAD + PROP-CoA -> FADH2 + acryloyl-CoA
Location: mitochondrial matrix
Catalyst: acyl-CoA dehydrogenase, oxidoreductase activity, acting on the CH-CH group of donors (EC 1.3)
Where:
  PROP-CoA = propionyl-CoA(4-)
  acyl-CoA dehydrogenase = any of Homologues of acyl-coenzyme A oxidase (LOC_OS11G39220.1), Homologues of glutaryl-CoA dehydrogenase (LOC_OS01G06600.1)
  Homologues of acyl-coenzyme A oxidase (LOC_OS11G39220.1) = any of NNU_22455-RA, NNU_15761-RA
  Homologues of glutaryl-CoA dehydrogenase (LOC_OS01G06600.1) = any of NNU_13108-RA, NNU_12609-RA
Followed by: step 2

Step 2: acrylyl-CoA+H2O->3-hydroxypropionyl-CoA
acryloyl-CoA + H2O -> 3-hydroxypropionyl-CoA
Location: mitochondrial matrix
Catalyst: NNU_21424-RA, enoyl-CoA hydratase activity (EC 4.2.1.17)
Where:
  3-hydroxypropionyl-CoA = 3-hydroxypropanoyl-CoA

Members (5): NNU_12609-RA, NNU_13108-RA, NNU_15761-RA, NNU_21424-RA, NNU_22455-RA

Pathway: Beta-alanine biosynthesis II
Plant Reactome R-NNU-1119445; GO: obsolete beta-alanine biosynthetic process via 3-hydroxypropionate (GO:0033395)

Parent pathway: Amino acid biosynthesis